Organism: Novosphingopyxis iocasae PB63, genome GCF_014334095.1 (Alphaproteobacteria); 4 of 7 orthologous groups of one pathway present.

- Dcd, dCTP deaminase (COG0717; EC 3.5.4.13): H7X45_RS07845 (WP_187334364.1, 184 aa)
  dCTP + H2O + H(+) = dUTP + NH4(+)
- Dut, dUTP pyrophosphatase (dUTPase) (COG0756; EC 3.6.1.23): H7X45_RS07600 (WP_187336887.1, 149 aa)
  dUTP + H2O = dUMP + diphosphate + H(+)
- ThyA, Thymidylate synthase (COG0207; EC 2.1.1.45): H7X45_RS04120 (WP_187336281.1, 308 aa)
  dUMP + (6R)-5,10-methylene-5,6,7,8-tetrahydrofolate = 7,8-dihydrofolate + dTMP
- Tmk, Thymidylate kinase (COG0125; EC 2.7.4.9): H7X45_RS03355 (WP_187336147.1, 208 aa)
  dTMP + ATP = dTDP + ADP
Not found in this genome: NrdD (COG1328), Dut2 (COG4508), ThyX (COG1351)

Pathway or system: Thymidylate biosynthesis.
